Complex: Predicted complex AGA-ARSF-GDPD3-GPLD1 and others
Organism: Homo sapiens
Complex Portal accession: CPX-25259

Components:
- UPK1A (Uroplakin-1a, UniProt O00322)
- IMPA2 (Inositol monophosphatase 2, UniProt O14732)
- AGA (N(4)-(beta-N-acetylglucosaminyl)-L-asparaginase, UniProt P20933)
- PCP4 (Calmodulin regulator protein PCP4, UniProt P48539)
- ARSF (Arylsulfatase F, UniProt P54793)
- GPLD1 (Phosphatidylinositol-glycan-specific phospholipase D, UniProt P80108)
- GDPD3 (Lysophospholipase D GDPD3, UniProt Q7L5L3)
- NLRX1 (NLR family member X1, UniProt Q86UT6)
- NT5C1A (Cytosolic 5'-nucleotidase 1A, UniProt Q9BXI3)

hu.MAP: huMAP3_09394.1
Evidence: machine learning method evidence used in automatic assertion (ECO:0008004)